A KEGG organism pathway
Organism: Henningerozyma blattae (Eukaryotes > Fungi > Ascomycetes > Saccharomycetes)
Derived from the reference map by orthology, which does not show that the pathway is active here.

## Reaction sequence 1
1. D-Mannose => D-Mannose 6-phosphate. ATP + D-Mannose <=> ADP + D-Mannose 6-phosphate (R01326, EC 2.7.1.1). Catalysed by hexokinase: TBLA0A05050 (TBLA_0A05050), TBLA0I03540 (TBLA_0I03540), TBLA0A07540 (TBLA_0A07540), TBLA0E00110 (TBLA_0E00110), TBLA0B06320 (TBLA_0B06320).
2. D-Mannose 6-phosphate <=> D-Mannose 1-phosphate (R01818, EC 5.4.2.8). Catalysed by phosphomannomutase: TBLA0D02340 (TBLA_0D02340).
3. D-Mannose 1-phosphate => GDP-mannose. GTP + D-Mannose 1-phosphate <=> Diphosphate + GDP-mannose (R00885, EC 2.7.7.13). Catalysed by mannose-1-phosphate guanylyltransferase: TBLA0A08130 (TBLA_0A08130).

## Further reactions
  D-Fructose 6-phosphate <=> D-Mannose 6-phosphate. D-Mannose 6-phosphate <=> D-Fructose 6-phosphate (R00772, EC 5.3.1.8). Catalysed by mannose-6-phosphate isomerase: TBLA0E01650 (TBLA_0E01650).
  D-Fructose => D-Fructose 6-phosphate. ATP + D-Fructose <=> ADP + D-Fructose 6-phosphate (R00760, EC 2.7.1.1). Catalysed by hexokinase: TBLA0A05050, TBLA0I03540, TBLA0A07540, TBLA0E00110, TBLA0B06320.
  D-Fructose 6-phosphate => D-Fructose 1,6-bisphosphate. ATP + D-Fructose 6-phosphate <=> ADP + D-Fructose 1,6-bisphosphate (R00756, EC 2.7.1.11). Catalysed by 6-phosphofructokinase 1: TBLA0G01660 (TBLA_0G01660), TBLA0B05760 (TBLA_0B05760).
  D-Fructose 1,6-bisphosphate => D-Fructose 6-phosphate. D-Fructose 1,6-bisphosphate + H2O <=> D-Fructose 6-phosphate + Orthophosphate (R00762, EC 3.1.3.11). Catalysed by fructose-1,6-bisphosphatase I: TBLA0A08140 (TBLA_0A08140).
  D-Fructose 1,6-bisphosphate <=> D-Glyceraldehyde 3-phosphate. D-Fructose 1,6-bisphosphate <=> Glycerone phosphate + D-Glyceraldehyde 3-phosphate (R01068, EC 4.1.2.13). Catalysed by fructose-bisphosphate aldolase, class II: TBLA0G01820 (TBLA_0G01820), TBLA0H02680 (TBLA_0H02680).
  D-Glyceraldehyde 3-phosphate <=> Glycerone phosphate (R01015, EC 5.3.1.1). Catalysed by triosephosphate isomerase (TIM): TBLA0I02040 (TBLA_0I02040).
  D-Fructose 6-phosphate => beta-D-Fructose 2,6-bisphosphate. ATP + D-Fructose 6-phosphate <=> ADP + beta-D-Fructose 2,6-bisphosphate (R13202, EC 2.7.1.105). Catalysed by 6-phosphofructo-2-kinase: TBLA0G02460 (TBLA_0G02460), TBLA0A07930 (TBLA_0A07930).
  beta-D-Fructose 2,6-bisphosphate => D-Fructose 6-phosphate. beta-D-Fructose 2,6-bisphosphate + H2O <=> D-Fructose 6-phosphate + Orthophosphate (R00763, EC 3.1.3.46). Catalysed by 6-phosphofructo-2-kinase / fructose-2,6-biphosphatase 2: TBLA0A06260 (TBLA_0A06260); 6-phosphofructo-2-kinase / fructose-2,6-biphosphatase 4: TBLA0G01330 (TBLA_0G01330).
  D-Fructose 1-phosphate <=> Glycerone phosphate + D-Glyceraldehyde (R02568, EC 4.1.2.13). Catalysed by fructose-bisphosphate aldolase, class II: TBLA0G01820, TBLA0H02680.
  D-Glyceraldehyde => D-Glyceraldehyde 3-phosphate. ATP + D-Glyceraldehyde <=> ADP + D-Glyceraldehyde 3-phosphate (R01059, EC 2.7.1.28). Catalysed by triose/dihydroxyacetone kinase / FAD-AMP lyase (cyclizing): TBLA0B06340 (TBLA_0B06340).

Name of this pathway: Fructose and mannose metabolism - Henningerozyma blattae
KEGG pathway tbl00051
Class: Metabolism > Carbohydrate metabolism

## Modules complete in this genome
  GDP-Man biosynthesis, Man => GDP-Man (M01015)
  GDP-Man biosynthesis, Fru-6P => GDP-Man (M01000)
